Organism: Companilactobacillus ginsenosidimutans. Proteins placed by automatic annotation (unreviewed entries).

Sub-pathway: sirohydrochlorin from precorrin-2
Step 1 of 1: precorrin-2 dehydrogenase (EC 1.3.1.76). Genes: ABM34_00765 (A0A0H4QHU1)
  precorrin-2 + NAD(+) = sirohydrochlorin + NADH + 2 H(+) [RHEA:15613]

Pathway: siroheme biosynthesis (porphyrin-containing compound metabolism) in Companilactobacillus ginsenosidimutans.
